Organism: Colletotrichum musicola. Proteins placed by automatic annotation (unreviewed entries).

Member: 4-hydroxybenzoate polyprenyltransferase (EC 2.5.1.39). Genes: CMUS01_08721 (A0A8H6KC94)
  an all-trans-polyprenyl diphosphate + 4-hydroxybenzoate = a 4-hydroxy-3-(all-trans-polyprenyl)benzoate + diphosphate [RHEA:44504]
Other members. Genes: CMUS01_02829 (A0A8H6NUA2)

Pathway: terpenoid biosynthesis (secondary metabolite biosynthesis) in Colletotrichum musicola.
